Gut microbiome atlas model msp_0363: Galactose metabolism
Organism: Bacteroides cutis (metagenomic species pangenome msp_0363)
20 reactions.
The model file names no subsystems; reactions are grouped by the subsystem or pathway that their identifiers have in BiGG, VMH, KEGG or MetaCyc, so a group may be only a fragment of its pathway.

1. UDPglucose 4-epimerase (rxn00214), EC 5.1.3.2
   UDP-glucose ⇌ UDP-galactose  (cytosol)

2. UDP-D-galactopyranose furanomutase (rxn00358), EC 5.4.99.9
   UDP-galactose ⇌ UDP-D-galacto-1,4-furanose  (cytosol)

3. Galactosylglycerol galactohydrolase (rxn00819), EC 3.2.1.22
   H2O + Galactosylglycerol → Glycerol + Galactose  (cytosol)

4. ATP:D-galactose 1-phosphotransferase (rxn00808), EC 2.7.1.6
   ATP + Galactose → ADP + D-Galactose 1-phosphate  (cytosol)

5. D-Galactose:oxygen 6-oxidoreductase (rxn00814), EC 1.1.3.9
   H2O + O2 + Galactose → H2O2 + H+ + D-Galactonate  (cytosol)

6. D-Galactose:NAD+ 1-oxidoreductase (rxn11551), EC 1.1.1.21
   NADH + H+ + Galactose ⇌ NAD + Dulcose  (cytosol)

7. Protein-N(pai)-phosphohistidine:sugar N(pai)-phosphotransferase (rxn06934), EC 2.7.1.69
   H+ + Dulcose + Protein N-pros-phosphohistidine → Galactitol 1-phosphate + Protein histidine  (cytosol)

8. D-Galactose:NADP+ 1-oxidoreductase (rxn11552), EC 1.1.1.21
   NADPH + H+ + Galactose ⇌ NADP + Dulcose  (cytosol)

9. 1-alpha-D-Galactosyl-myo-inositol galactohydrolase (rxn00890), EC 3.2.1.22
   H2O + Galactinol → Galactose + L-Inositol  (cytosol)

10. Epimelibiose galactohydrolase (rxn00977), EC 3.2.1.22
   H2O + Epimelibiose → Galactose + D-Mannose  (cytosol)

11. Melibiitol galactohydrolase (rxn02093), EC 3.2.1.22
   H2O + Melibiitol → Galactose + Sorbitol  (cytosol)

12. ATP:D-tagatose-6-phosphate 1-phosphotransferase (rxn02314), EC 2.7.1.11, 2.7.1.144, 2.7.1.145, 2.7.1.56
   ATP + D-Tagatose 6-phosphate → ADP + D-Tagatose 1,6-biphosphate  (cytosol)

13. ITP:D-Tagatose 6-phosphate 1-phosphotransferase (rxn02317), EC 2.7.1.11
   ITP + D-Tagatose 6-phosphate ⇌ IDP + D-Tagatose 1,6-biphosphate  (cytosol)

14. CTP:D-Tagatose 6-phosphate 1-phosphotransferase (rxn02315), EC 2.7.1.11
   CTP + D-Tagatose 6-phosphate → CDP + D-Tagatose 1,6-biphosphate  (cytosol)

15. UTP:D-Tagatose 6-phosphate 1-phosphotransferase (rxn02316), EC 2.7.1.11
   UTP + D-Tagatose 6-phosphate → UDP + D-Tagatose 1,6-biphosphate  (cytosol)

16. a-galactosidase (stachyose) (rxn02596), EC 3.2.1.22
   H2O + Stachyose → Galactose + Melitose  (cytosol)

17. Raffinose galactohydrolase (rxn00818), EC 3.2.1.22
   H2O + Melitose → Sucrose + Galactose  (cytosol)

18. alpha-D-Glucoside glucohydrolase (rxn00575), EC 3.2.1.20, 3.2.1.26, 3.2.1.48
   H2O + Sucrose → D-Glucose + D-Fructose  (cytosol)

19. rxn03838, EC 3.2.1.22
   H2O + Manninotriose → Galactose + Melibiose  (cytosol)

20. alpha-D-Glucoside glucohydrolase (rxn00817), EC 3.2.1.20, 3.2.1.22
   H2O + Melibiose → D-Glucose + Galactose  (cytosol)